Pathway: Phosphotransferase system (PTS) - Sodalis glossinidius
KEGG pathway sgl02060
Organism: Sodalis glossinidius (Prokaryotes > Bacteria > Enterobacteria > Sodalis)
Derived from the reference map by orthology, which does not show that the pathway is active here.
Class: Environmental Information Processing > Membrane transport

The phosphoenolpyruvate (PEP)-dependent phosphotransferase system (PTS) is a major mechanism used by bacteria for uptake of carbohydrates, particularly hexoses, hexitols, and disaccharides, where the source of energy is from PEP. The PTS consists of two general components, enzyme I (EI) and histidine phosphocarrier protein (HPr), and of membrane-bound sugar specific permeases (enzymes II). Each enzyme II (EII) complex consists of one or two hydrophobic integral membrane domains (domains C and D) and two hydrophilic domains (domains A and B). EII complexes may exist as distinct proteins or as a single multidomain protein. The PTS catalyzes the uptake of carbohydrates and their conversion into their respective phosphoesters during transport. There are four successive phosphoryl transfers in the PTS. Initial autophosphorylation of EI, using PEP as a substrate, is followed by transfer of the phosphoryl group from EI to HPr. EIIA catalyzes the self-phosphoryl transfer from HPr after which the phosphoryl group is transferred to histidine or cysteine residues of EIIB. The sugar is transported through the membrane-bound EIIC and is phosphorylated by the appropriate sugar-specific EIIB.

[Interactions and regulation (reference wiring, genes placed by orthology)]
* SG1702 [ptsI] activates SG1701 [ptsH] by phosphorylation.
* SG1701 [ptsH] activates SG1703 [crr], SG0859 [nagE], the complex of PTS system IIBC component + SG1703 [crr], SG1984 [celC], SG0014 [cmtB], the complex of SG1325 [manZ] + PTS system IIC component/SG1326 [manY] + PTS system IIA component/PTS system IIB component/SG1327 [manXa], SG2422 [agaV], the complex of SG1745 [gatB] + SG1746 [gatA], the complex of PTS system IIA component + PTS system IIB component and the complex of PTS system IIB component + PTS system IIA component + PTS system IIC component by phosphorylation.
* SG1703 [crr] is linked to D-Glucose 6-phosphate (relation type not given).
* The complex of SG1325 [manZ] + PTS system IIC component/SG1326 [manY] + PTS system IIA component/PTS system IIB component/SG1327 [manXa] is linked to D-Mannose 6-phosphate (relation type not given).
* SG0859 [nagE] is linked to N-Acetyl-D-glucosamine 6-phosphate (relation type not given).
* The complex of PTS system IIBC component + SG1703 [crr] is linked to Maltose 6'-phosphate/D-Glucose 6-phosphate (relation type not given).
* SG1703 [crr] is linked to Arbutin 6-phosphate/Salicin 6-phosphate/6-Phospho-beta-D-glucosyl-(1,4)-D-glucose (relation type not given).
* SG2422 [agaV] is linked to N-Acetyl-D-galactosamine 6-phosphate (relation type not given).
* SG1703 [crr] is linked to N-Acetylmuramic acid 6-phosphate (relation type not given).
* SG1703 [crr] is linked to alpha,alpha'-Trehalose 6-phosphate (relation type not given).
* The complex of PTS system IIB component + PTS system IIA component + PTS system IIC component is linked to D-Glucosaminate-6-phosphate (relation type not given).
* The complex of SG1745 [gatB] + SG1746 [gatA] is linked to Galactitol 1-phosphate (relation type not given).
* SG0014 [cmtB] is linked to D-Mannitol 1-phosphate (relation type not given).
* The complex of PTS system IIA component + PTS system IIB component is linked to L-Ascorbate 6-phosphate (relation type not given).
* SG1984 [celC] is linked to N,N'-Diacetylchitobiose 6'-phosphate/6-Phospho-beta-D-glucosyl-(1,4)-D-glucose (relation type not given).
* D-Glucose is linked to SG1703 [crr] (relation type not given).
* D-Mannose is linked to the complex of SG1325 [manZ] + PTS system IIC component/SG1326 [manY] + PTS system IIA component/PTS system IIB component/SG1327 [manXa] (relation type not given).
* SG0954 [fruK] is linked to beta-D-Fructose 1,6-bisphosphate (relation type not given).
* N-Acetyl-D-glucosamine is linked to SG0859 [nagE] (relation type not given).
* Maltose/D-Glucose is linked to the complex of PTS system IIBC component + SG1703 [crr] (relation type not given).
* SG1979 [ptsP] activates SG0195 [ptsO] by phosphorylation.
* SG0195 [ptsO] activates SG0197 [ptsN] by phosphorylation.
* Arbutin/Salicin/Cellobiose is linked to SG1703 [crr] (relation type not given).
* N-Acetyl-D-galactosamine is linked to SG2422 [agaV] (relation type not given).
* Nitrogen is linked to SG0197 [ptsN] (relation type not given).
* alpha,alpha-Trehalose is linked to SG1703 [crr] (relation type not given).
* N-Acetylmuramate is linked to SG1703 [crr] (relation type not given).
* Galactitol is linked to the complex of SG1745 [gatB] + SG1746 [gatA] (relation type not given).
* 2-Amino-2-deoxy-D-gluconate is linked to the complex of PTS system IIB component + PTS system IIA component + PTS system IIC component (relation type not given).
* Mannitol is linked to SG0014 [cmtB] (relation type not given).
* Ascorbate is linked to the complex of PTS system IIA component + PTS system IIB component (relation type not given).
* Cellobiose/Chitobiose is linked to SG1984 [celC] (relation type not given).

[Genes]
* SG1702: PEP-protein phosphotransferase enzyme I [K08483; EC 2.7.3.9]
* SG1701: PTS system phosphocarrier protein HPr [K02784]
* SG1703: PTS system glucose-specific IIA component Crr [K02777; EC 2.7.1.-]
* SG0859: PTS system N-acetylglucosamine-specific IIABC component [K02804; EC 2.7.1.193]
* PTS system IIBC component (SG1913): putative PTS system IIBC component [K02791; EC 2.7.1.199, 2.7.1.208]
* SG0014: PTS system mannitol-specific IIABC component [K02798, K02800; EC 2.7.1.197, 2.7.1.197]
* SG1984: PTS system cellobiose-specific IIA component [K02759; EC 2.7.1.196, 2.7.1.205]
* SG1327: PTS system mannose-specific IIAB component ManX [K02793, K02794; EC 2.7.1.191, 2.7.1.191]
* SG1326: PTS system mannose-specific IIC component ManY [K02795]
* SG1325: PTS system mannose-specific IID component ManZ [K02796]
* SG2422: PTS system mannose/fructose/sorbose-specific IIB component [K02745; EC 2.7.1.-]
* PTS system IIA component (SG2427): putative PTS system IIA component [K02793, K17464; EC 2.7.1.191, 2.7.1.203]
* PTS system IIB component (SG2426): putative PTS system IIB component [K02794, K17465; EC 2.7.1.191, 2.7.1.203]
* PTS system IIC component (SG2425): putative PTS system IIC component [K02795, K17466]
* SG1746: putative PTS system galactitol-specific IIA component [K02773; EC 2.7.1.200]
* SG1745: putative PTS system galactitol-specific IIB component [K02774; EC 2.7.1.200]
* PTS system IIA component (SG2041): putative PTS system IIA component [K02821; EC 2.7.1.194]
* PTS system IIB component (SG2042): putative PTS system IIB component [K02822; EC 2.7.1.194]
* SG0954: 1-phosphofructokinase [K00882; EC 2.7.1.56]
* SG1979: phosphoenolpyruvate-protein phosphotransferase [K08484; EC 2.7.3.9]
* SG0195: phosphocarrier protein NPr [K08485]
* SG0197: nitrogen regulatory IIA protein [K02806; EC 2.7.1.-]

[Compounds on the reference map, across all species]
Pyruvate; D-Glucose; Ascorbate; Phosphoenolpyruvate; Sucrose; D-Glucose 6-phosphate; D-Fructose; N-Acetyl-D-glucosamine; D-Mannose; Cellobiose; Maltose; Lactose; D-Mannose 6-phosphate; D-Glucosamine; D-Glucosamine 6-phosphate; N-Acetyl-D-glucosamine 6-phosphate; Mannitol; D-Mannitol 1-phosphate; alpha,alpha'-Trehalose 6-phosphate; Nitrogen; D-Sorbitol; beta-D-Glucoside; alpha,alpha-Trehalose; D-Fructose 1-phosphate; Sorbitol 6-phosphate; N-Acetyl-D-galactosamine; Phospho-beta-D-glucoside; Salicin; Sorbose; Galactitol; D-Galactosamine; N-Acetylmuramate; Sorbose 1-phosphate; Lactose 6'-phosphate; Maltose 6-phosphate; Arbutin; Arbutin 6-phosphate; Salicin 6-phosphate; Galactitol 1-phosphate; N-Acetyl-D-galactosamine 6-phosphate; D-Galactosamine 6-phosphate; 2-O-(alpha-D-Mannosyl)-D-glycerate; L-Ascorbate 6-phosphate; Sucrose 6-phosphate; N-Acetylmuramic acid 6-phosphate; 2-O-(6-Phospho-alpha-mannosyl)-D-glycerate
